Lipopolysaccharide biosynthesis in Flavobacterium sangjuense

Class: Bacterial outer membrane biogenesis. Proteins placed by automatic annotation (unreviewed entries).

Member: 3-deoxy-8-phosphooctulonate synthase (EC 2.5.1.55). Genes: kdsA_2 (GS03_02468, A0A4P7PVY0)
  D-arabinose 5-phosphate + phosphoenolpyruvate + H2O = 3-deoxy-alpha-D-manno-2-octulosonate-8-phosphate + phosphate [RHEA:14053]
